Pinene, camphor and geraniol degradation - Burkholderia dolosa
KEGG pathway bdl00907
Organism: Burkholderia dolosa (Prokaryotes > Bacteria > Betaproteobacteria > Burkholderia)
The steps and any description are KEGG's general ones. This genome's genes are matched to them by orthology.
Class: Metabolism > Metabolism of terpenoids and polyketides

## Reactions
3-Hydroxy-3-(4-methylpent-3-en-1-yl)glutaryl-CoA => 7-Methyl-3-oxo-6-octenoyl-CoA. 3-Hydroxy-3-(4-methylpent-3-en-1-yl)glutaryl-CoA <=> 7-Methyl-3-oxo-6-octenoyl-CoA + Acetate (R08090, EC 4.1.3.4). Catalysed by hydroxymethylglutaryl-CoA lyase: AK34_1413, AK34_148, AK34_4617.
7-Methyl-3-oxo-6-octenoyl-CoA => 5-Methylhex-4-enoyl-CoA. 7-Methyl-3-oxo-6-octenoyl-CoA + CoA <=> 5-Methylhex-4-enoyl-CoA + Acetyl-CoA (R08091, EC 2.3.1.16). Catalysed by acetyl-CoA acyltransferase: AK34_1220, AK34_370.
(2E)-5-Methylhexa-2,4-dienoyl-CoA => 3-Hydroxy-5-methylhex-4-enoyl-CoA. (2E)-5-Methylhexa-2,4-dienoyl-CoA + H2O <=> 3-Hydroxy-5-methylhex-4-enoyl-CoA (R08093, EC 4.2.1.17). Catalysed by enoyl-CoA hydratase: AK34_2603.
5-Methyl-3-oxo-4-hexenoyl-CoA => 3-Methylcrotonyl-CoA. 5-Methyl-3-oxo-4-hexenoyl-CoA + CoA <=> 3-Methylcrotonyl-CoA + Acetyl-CoA (R08095, EC 2.3.1.16). Catalysed by acetyl-CoA acyltransferase: AK34_1220, AK34_370.
cis-2-Methyl-5-isopropylhexa-2,5-dienoyl-CoA => 3-Hydroxy-2,6-dimethyl-5-methylene-heptanoyl-CoA. cis-2-Methyl-5-isopropylhexa-2,5-dienoyl-CoA + H2O <=> 3-Hydroxy-2,6-dimethyl-5-methylene-heptanoyl-CoA (R06411, EC 4.2.1.17). Catalysed by enoyl-CoA hydratase: AK34_2603.
trans-2-Methyl-5-isopropylhexa-2,5-dienoyl-CoA => 3-Hydroxy-2,6-dimethyl-5-methylene-heptanoyl-CoA. trans-2-Methyl-5-isopropylhexa-2,5-dienoyl-CoA + H2O <=> 3-Hydroxy-2,6-dimethyl-5-methylene-heptanoyl-CoA (R06412, EC 4.2.1.17). Catalysed by enoyl-CoA hydratase: AK34_2603.
